TRNA-queuosine biosynthesis in Bradyrhizobium oligotrophicum S58

Class: tRNA modification. Proteins placed by automatic annotation (unreviewed entries).

Member: preQ1 synthase (EC 1.7.1.13). Genes: queF (S58_35410, M4Z7K3)
  7-aminomethyl-7-carbaguanine + 2 NADP(+) = 7-cyano-7-carbaguanine + 2 NADPH + 3 H(+) [RHEA:13409]
Member: tRNA-guanosine(34) preQ1 transglycosylase (EC 2.4.2.29). Genes: tgt (S58_40140, M4ZUL8)
  7-aminomethyl-7-carbaguanine + guanosine(34) in tRNA = 7-aminomethyl-7-carbaguanosine(34) in tRNA + guanine [RHEA:24104]
Member: S-adenosylmethionine:tRNA ribosyltransferase-isomerase (EC 2.4.99.17). Genes: queA (S58_40160, M4Z9A3)
  7-aminomethyl-7-carbaguanosine(34) in tRNA + S-adenosyl-L-methionine = epoxyqueuosine(34) in tRNA + adenine + L-methionine + 2 H(+) [RHEA:32155]
